L-valine degradation in Comamonas antarctica

Class: Amino-acid degradation. Proteins placed by automatic annotation (unreviewed entries).

Member: 3-hydroxyisobutyrate dehydrogenase (EC 1.1.1.31). Genes: mmsB (HUK68_08735, A0A6N1X552)
  3-hydroxy-2-methylpropanoate + NAD(+) = 2-methyl-3-oxopropanoate + NADH + H(+) [RHEA:17681]
